Pathway: Biosynthesis of siderophore group nonribosomal peptides - Oleispira antarctica
KEGG pathway oai01053
Organism: Oleispira antarctica (Prokaryotes > Bacteria > other Gammaproteobacteria > Oleispira)
Projected from a reference pathway through KEGG orthologs, so not all of it need apply to this organism.
Class: Metabolism > Metabolism of terpenoids and polyketides

Reactions
Citrate + Spermidine => N-Citryl-spermidine. Spermidine + Citrate + ATP <=> N-Citryl-spermidine + AMP + Diphosphate (R12596, EC 6.3.2.-). Catalysed by spermidine-citrate ligase: OLEAN_C24230.
N-Citryl-spermidine => N8,N'8-Citryl-bis(spermidine). N-Citryl-spermidine + Spermidine + ATP <=> N8,N'8-Citryl-bis(spermidine) + AMP + Diphosphate (R12598, EC 6.3.2.-). Catalysed by 3,4-dihydroxybenzoyl-citryl-spermidine/N-citryl-spermidine--spermidine ligase: OLEAN_C24220.
N1-(3,4-Dihydroxybenzoyl)-N8-citryl spermidine => N1-(3,4-Dihydroxybenzoyl)-N8,N'8-citryl-bis(spermidine). N1-(3,4-Dihydroxybenzoyl)-N8-citryl spermidine + Spermidine + ATP <=> N1-(3,4-Dihydroxybenzoyl)-N8,N'8-citryl-bis(spermidine) + AMP + Diphosphate (R12599, EC 6.3.2.-). Catalysed by 3,4-dihydroxybenzoyl-citryl-spermidine/N-citryl-spermidine--spermidine ligase: OLEAN_C24220.

Other genes on the map
OLEAN_C24190: Conserved hypothetical protein [K15652; EC 4.2.1.118]
OLEAN_C24210: Acyl-CoA synthase [K24110; EC 6.2.1.62]
OLEAN_C24200: conserved hypothetical protein [K24112; EC 2.-.-.-]
